AMP biosynthesis via de novo pathway in Aeromicrobium choanae

Class: Purine metabolism. Proteins placed by automatic annotation (unreviewed entries).

Sub-pathway: AMP from IMP
Step 1 of 2: adenylosuccinate synthase (EC 6.3.4.4). Genes: purA (SAMN06295964_1341, A0A1T4YXX4)
  IMP + L-aspartate + GTP = N(6)-(1,2-dicarboxyethyl)-AMP + GDP + phosphate + 2 H(+) [RHEA:15753]
Step 2 of 2: adenylosuccinate lyase (EC 4.3.2.2). Genes: SAMN06295964_1334 (A0A1T4YXH3)
  N(6)-(1,2-dicarboxyethyl)-AMP = fumarate + AMP [RHEA:16853]
  (2S)-2-[5-amino-1-(5-phospho-beta-D-ribosyl)imidazole-4-carboxamido]succinate = 5-amino-1-(5-phospho-beta-D-ribosyl)imidazole-4-carboxamide + fumarate [RHEA:23920]
